One subsystem of EMBL GEMs Bordetella avium 197N, a genome-scale metabolic model of Bordetella avium 197N: 5 reactions and 5 genes.
The model file names no subsystems; reactions are grouped by the subsystem or pathway that their identifiers have in BiGG, VMH, KEGG or MetaCyc, so a group may be only a fragment of its pathway.

reaction | equation | compartment | EC | gene rule | PMID
3-hydroxyacyl-CoA dehydratase (3-hydroxyisobutyryl-CoA) (mitochondria) | H2O + 2-Methylprop-2-enoyl-CoA -> (S)-3-Hydroxyisobutyryl-CoA | cytosol | 4.2.1.17 | - | -
2 Methylprop 2 enoyl CoA  2 Methylbut 2 enoyl CoA | H2O + Trans-2-Methylbut-2-enoyl-CoA <-> (S)-3-Hydroxy-2-methylbutyryl-CoA | cytosol | 4.2.1.17 | WP_012416662.1 or WP_012418837.1 | -
3 hydroxyacyl CoA dehydrogenase  2 Methylacetoacetyl CoA | Nicotinamide adenine dinucleotide + (S)-3-Hydroxy-2-methylbutyryl-CoA <-> H+ + Nicotinamide adenine dinucleotide - reduced + 2-Methyl-3-acetoacetyl-CoA | cytosol | 1.1.1.35 | WP_039051742.1 | -
2-Methylacetyl-CoA thiolase | Coenzyme A + 2-Methyl-3-acetoacetyl-CoA -> Acetyl-CoA + Propanoyl-CoA | cytosol | 2.3.1.9 | bktB [WP_012418135_1] or WP_012418207.1 | -
2-oxoisovalerate dehydrogenase (acylating; 3-methyl-2-oxopentanoate) | (S)-3-Methyl-2-oxopentanoate + Coenzyme A + Nicotinamide adenine dinucleotide -> CO2 + Nicotinamide adenine dinucleotide - reduced + 2-Methylbutanoyl-CoA | cytosol | 1.2.1.25 | - | -

Subsystem: Valine, leucine and isoleucine degradation